# ATP6V1E1
Organism: Homo sapiens

Predicted complexes listed under this subunit:
SPAG7, ATP6V1E1 [hu.MAP]
SCAMP3, ATP6V1G1, ATP6V1E1, ZNF827 [Havugimana2012]